One subsystem of EMBL GEMs Marivita hallyeonensis DSM 29431, a genome-scale metabolic model of Marivita hallyeonensis DSM 29431: 16 reactions and 9 genes.
The model file names no subsystems; reactions are grouped by the subsystem or pathway that their identifiers have in BiGG, VMH, KEGG or MetaCyc, so a group may be only a fragment of its pathway.

1. Lysine oxygenase, EC 1.13.12.2
   L-Lysine + O2 → CO2 + H+ + H2O + 5-Aminopentanamide  (cytosol)

2. APENTAMAH, EC 3.5.1.30
   H2O + 5-Aminopentanamide → 5-Aminopentanoate + Ammonia  (cytosol)

3. 5-aminopentanoate:2-oxoglutarate aminotransferase, EC 2.6.1.48
   2-Oxoglutarate + 5-Aminopentanoate ⇌ L-Glutamate + 5-Oxopentanoate  (cytosol)

4. 2 aminoadipate transaminase, EC 2.6.1.39
   L-Glutamate + 2 Oxoadipate ⇌ 2-Oxoglutarate + L 2 Aminoadipate  (cytosol)

5. Glutarate-semialdehyde:NAD+ oxidoreductase, EC 1.2.1.20
   H2O + NAD+ + 5-Oxopentanoate → 2 H+ + NADH + Glutarate  (cytosol)
   Genes: WP_072776429.1 or WP_072777773.1 or WP_072777854.1

6. Glutaryl-CoA synthetase, EC 6.2.1.6
   ATP + CoA + Glutarate → ADP + Phosphate + Glutaryl-CoA  (cytosol)
   Genes: WP_072779418.1

7. Glutaryl-CoA dehydrogenase (citosol), EC 1.3.99.7
   FAD + H+ + Glutaryl-CoA → Crotonoyl-CoA + CO2 + FADH2  (cytosol)
   Genes: WP_072777442.1

8. Lysine racemase, EC 5.1.1.9
   L-Lysine ⇌ D-Lysine  (cytosol)

9. D Lysinepyruvate aminotransferase
   Pyruvate + D-Lysine ⇌ D-Alanine + 6-Amino-2-oxohexanoate  (cytosol)

10. PPD2CSPp spontaneous cyclization reaction
   6-Amino-2-oxohexanoate ⇌ H2O + Delta1-Piperideine-2-carboxylate  (cytosol)

11. L PipecolateNADP 2 oxidoreductase, EC 1.5.1.21
   H+ + NADPH + Delta1-Piperideine-2-carboxylate → NADP+ + L-Pipecolate  (cytosol)
   Genes: WP_072776435.1

12. L Pipecolateoxygen 1 6 oxidoreductase, EC 1.5.3.7
   O2 + L-Pipecolate → H+ + Hydrogen peroxide + 2,3,4,5-Tetrahydropyridine-2-carboxylate  (cytosol)
   Genes: WP_072777526.1

13. AAPSAS, EC 1.2.1.31, 1.4.1.18
   H+ + H2O + 2,3,4,5-Tetrahydropyridine-2-carboxylate ⇌ L 2 Aminoadipate 6 semialdehyde  (cytosol)

14. L-aminoadipate-semialdehyde dehydrogenase (NADH), EC 1.2.1.31
   H2O + NAD+ + L 2 Aminoadipate 6 semialdehyde → 2 H+ + NADH + L 2 Aminoadipate  (cytosol)

15. 2 Oxoadipatelipoamde 2 oxidoreductase decarboxylating and acceptor succinylating, EC 1.2.4.2
   H+ + 2 Oxoadipate + Lipoamide → CO2 + S-Glutaryldihydrolipoamide  (cytosol)
   Genes: WP_072779415.1

16. Glutaryl CoAdihydrolipoamide S succinyltransferase, EC 2.3.1.61
   CoA + S-Glutaryldihydrolipoamide → Dihydrolipoamide + Glutaryl-CoA  (cytosol)
   Genes: WP_072779416.1

Genes: WP_072776435.1, WP_072779418.1, WP_072779416.1, WP_072777442.1, WP_072777526.1, WP_072779415.1, WP_072776429.1, WP_072777773.1, WP_072777854.1

Subsystem: Lysine metabolism